Malonyl-CoA biosynthesis in Teichococcus aestuarii

Class: Lipid metabolism. Proteins placed by automatic annotation (unreviewed entries).

Sub-pathway: malonyl-CoA from acetyl-CoA
Step 1 of 1: biotin carboxylase (EC 6.3.4.14). Genes: accC (CR165_15815, A0A2U1V1U7)
  N(6)-biotinyl-L-lysyl-[protein] + hydrogencarbonate + ATP = N(6)-carboxybiotinyl-L-lysyl-[protein] + ADP + phosphate + H(+) [RHEA:13501]
Step 1 of 1: acetyl-CoA carboxytransferase (EC 2.1.3.15). Genes: accD (CR165_20795, A0A2U1UZ21), accA (CR165_07530, A0A2U1V780)
  N(6)-carboxybiotinyl-L-lysyl-[protein] + acetyl-CoA = N(6)-biotinyl-L-lysyl-[protein] + malonyl-CoA [RHEA:54728]
